Organism: Puniceibacterium antarcticum. Proteins placed by automatic annotation (unreviewed entries).

Sub-pathway: glycolate from 2-phosphoglycolate
Step 1 of 1: phosphoglycolate phosphatase (EC 3.1.3.18). Genes: P775_25100 (A0A2G8R495)
  2-phosphoglycolate + H2O = glycolate + phosphate [RHEA:14369]

Pathway: glycolate biosynthesis (organic acid metabolism) in Puniceibacterium antarcticum.
